A KEGG organism pathway
Organism: Maricurvus nonylphenolicus (Prokaryotes > Bacteria > other Gammaproteobacteria > Maricurvus)
The steps and any description are KEGG's general ones. This genome's genes are matched to them by orthology.
Only part of this genome's gene assignments is listed here.

Genes
htpG (R50073_28890): molecular chaperone HtpG [K04079]
R50073_33360: hypothetical protein [K13993]
R50073_40580: Hsp20/alpha crystallin family protein [K13993]

The pathway described above: Protein processing in endoplasmic reticulum - Maricurvus nonylphenolicus
KEGG pathway mny04141
Class: Genetic Information Processing > Folding, sorting and degradation

The endoplasmic reticulum (ER) is a subcellular organelle where proteins are folded with the help of lumenal chaperones. Newly synthesized peptides enter the ER via the sec61 pore and are glycosylated. Correctly folded proteins are packaged into transport vesicles that shuttle them to the Golgi complex. Misfolded proteins are retained within the ER lumen in complex with molecular chaperones. Proteins that are terminally misfolded bind to BiP and are directed toward degradation through the proteasome in a process called ER-associated degradation (ERAD). Accumulation of misfolded proteins in the ER causes ER stress and activates a signaling pathway called the unfolded protein response (UPR). In certain severe situations, however, the protective mechanisms activated by the UPR are not sufficient to restore normal ER function and cells die by apoptosis.
